Pathway: Peptidoglycan biosynthesis - Tepidanaerobacter acetatoxydans Re1
KEGG pathway tep00550
Organism: Tepidanaerobacter acetatoxydans Re1 (Prokaryotes > Bacteria > Clostridia > Tepidanaerobacter)
Genes are placed on KEGG's reference pathway by orthology. The organism may not use every step.
Only part of this genome's gene assignments is listed here.
Class: Metabolism > Glycan biosynthesis and metabolism

Peptidoglycan is a macromolecule made of long aminosugar strands cross-linked by short peptides. It forms the cell wall in bacteria surrounding the cytoplasmic membrane. The glycan strands are typically comprised of repeating N-acetylglucosamine (GlcNAc) and N-acetylmuramic acid (MurNAc) disaccharides. Each MurNAc is linked to a peptide of three to five amino acid residues. Disaccharide subunits are first assembled on the cytoplasmic side of the bacterial membrane on a polyisoprenoid anchor (lipid I and II). Polymerization of disaccharide subunits by transglycosylases and cross-linking of glycan strands by transpeptidases occur on the other side of the membrane. Bacterial cell wall biosynthesis inhibitors form a major class of antibiotics.

Reactions:
- UDP-N-acetyl-alpha-D-glucosamine => UDP-N-acetyl-3-(1-carboxyvinyl)-D-glucosamine. Phosphoenolpyruvate + UDP-N-acetyl-alpha-D-glucosamine <=> UDP-N-acetyl-3-(1-carboxyvinyl)-D-glucosamine + Orthophosphate (R00660, EC 2.5.1.7). Catalysed by UDP-N-acetylglucosamine 1-carboxyvinyltransferase: TepRe1_1142, TepRe1_2073.
- UDP-N-acetyl-3-(1-carboxyvinyl)-D-glucosamine => UDP-N-acetylmuramate. UDP-N-acetylmuramate + NAD+ <=> UDP-N-acetyl-3-(1-carboxyvinyl)-D-glucosamine + NADH + H+ (R03191, EC 1.3.1.98). Catalysed by UDP-N-acetylmuramate dehydrogenase: TepRe1_0695.
- UDP-N-acetylmuramate => UDP-N-acetylmuramoyl-L-alanine. ATP + UDP-N-acetylmuramate + L-Alanine <=> ADP + Orthophosphate + UDP-N-acetylmuramoyl-L-alanine (R03193, EC 6.3.2.8). Catalysed by UDP-N-acetylmuramate--alanine ligase: TepRe1_1141.
- UDP-N-acetylmuramoyl-L-alanine => UDP-N-acetylmuramoyl-L-alanyl-D-glutamate. ATP + UDP-N-acetylmuramoyl-L-alanine + D-Glutamate <=> ADP + Orthophosphate + UDP-N-acetylmuramoyl-L-alanyl-D-glutamate (R02783, EC 6.3.2.9). Catalysed by UDP-N-acetylmuramoylalanine--D-glutamate ligase: TepRe1_1138.
- Undecaprenyl-diphospho-N-acetylmuramoyl-(N-acetylglucosamine)-L-alanyl-gamma-D-glutamyl-L-lysyl-D-alanyl-D-alanine => Undecaprenyl-diphospho-N-acetylmuramoyl-(N-acetylglucosamine)-L-alanyl-D-isoglutaminyl-L-lysyl-D-alanyl-D-alanine. ATP + Undecaprenyl-diphospho-N-acetylmuramoyl-(N-acetylglucosamine)-L-alanyl-gamma-D-glutamyl-L-lysyl-D-alanyl-D-alanine + Ammonia <=> ADP + Orthophosphate + Undecaprenyl-diphospho-N-acetylmuramoyl-(N-acetylglucosamine)-L-alanyl-D-isoglutaminyl-L-lysyl-D-alanyl-D-alanine (R05030, EC 6.3.5.13). Catalysed by lipid II isoglutaminyl synthase (glutamine-hydrolysing): TepRe1_0730; lipid II isoglutaminyl synthase (glutamine-hydrolysing): TepRe1_0729.
- UDP-N-acetylmuramoyl-L-alanyl-D-glutamate => UDP-N-acetylmuramoyl-L-alanyl-gamma-D-glutamyl-meso-2,6-diaminopimelate. ATP + UDP-N-acetylmuramoyl-L-alanyl-D-glutamate + meso-2,6-Diaminoheptanedioate <=> ADP + Orthophosphate + UDP-N-acetylmuramoyl-L-alanyl-gamma-D-glutamyl-meso-2,6-diaminopimelate (R02788, EC 6.3.2.13). Catalysed by UDP-N-acetylmuramoyl-L-alanyl-D-glutamate--2,6-diaminopimelate ligase: TepRe1_1135.
- UDP-N-acetyl-3-(1-carboxyvinyl)-D-glucosamine => UDP-N-acetylmuramate. UDP-N-acetylmuramate + NADP+ <=> UDP-N-acetyl-3-(1-carboxyvinyl)-D-glucosamine + NADPH + H+ (R03192, EC 1.3.1.98). Catalysed by UDP-N-acetylmuramate dehydrogenase: TepRe1_0695.
- trans,trans-Farnesyl diphosphate => di-trans,poly-cis-Undecaprenyl diphosphate. trans,trans-Farnesyl diphosphate + 8 Isopentenyl diphosphate <=> di-trans,poly-cis-Undecaprenyl diphosphate + 8 Diphosphate (R06447, EC 2.5.1.31). Catalysed by undecaprenyl diphosphate synthase: TepRe1_1258.
- di-trans,poly-cis-Undecaprenyl diphosphate => di-trans,poly-cis-Undecaprenyl phosphate. di-trans,poly-cis-Undecaprenyl diphosphate + H2O <=> di-trans,poly-cis-Undecaprenyl phosphate + Orthophosphate (R05627, EC 3.6.1.27). Catalysed by undecaprenyl-diphosphatase: TepRe1_1501.

Other genes on the map:
- TepRe1_0683: penicillin-binding protein, 1A family [K05366; EC 2.4.99.28, 3.4.16.4]
- TepRe1_1134: stage V sporulation protein D [K08384]
